Organism: Oncorhynchus kisutch. Proteins placed by automatic annotation (unreviewed entries).

Sub-pathway: S-adenosyl-L-methionine from L-methionine
Step 1 of 1: methionine adenosyltransferase (EC 2.5.1.6). Genes: LOC109899833 (A0A8C7CLR8), MAT2A (A0A8C7CSM3), mat2al (A0A8C7FA46), LOC109865431 (A0A8C7GCB5), LOC109879055 (A0A8C7K3T0)
  L-methionine + ATP + H2O = S-adenosyl-L-methionine + phosphate + diphosphate [RHEA:21080]

Not placed at a step:
Other members. Genes: MAT2B (A0A8C7HZT6)

Pathway: S-adenosyl-L-methionine biosynthesis (amino-acid biosynthesis) in Oncorhynchus kisutch.
